Clusters of the STRING functional association network
Organism: Tannerella forsythia

Arginine biosynthetic process: argH (Argininosuccinate lyase); BFO_1630 (Peptidase dimerization domain protein); BFO_1812 (Putative acetylornithine transaminase); argC (N-acetyl-gamma-glutamyl-phosphate reductase); BFO_1814 (Putative argininosuccinate synthase); BFO_1815 (Hypothetical protein); argR (Arginine repressor); BFO_1817 (Hypothetical protein); argF (N-acetylornithine carbamoyltransferase); argB (Acetylglutamate kinase)
Arginine biosynthetic process: argH (Argininosuccinate lyase); argC (N-acetyl-gamma-glutamyl-phosphate reductase); BFO_1814 (Putative argininosuccinate synthase); argF (N-acetylornithine carbamoyltransferase); argB (Acetylglutamate kinase)
Mixed, incl. Phenylalanine, tyrosine and tryptophan biosynthesis, and Nicotinate and nicotinamide metabolism: BFO_0128 (Ketopantoate reductase PanE/ApbA C terminal domain protein); BFO_0129 (Glutamine amidotransferase, class I); BFO_0130 (Para-aminobenzoate synthase component I); BFO_0131 (Hypothetical protein); coaE (dephospho-CoA kinase); BFO_0197 (HAD hydrolase, family IA, variant 3); panB (3-methyl-2-oxobutanoate hydroxymethyltransferase); ribE (Riboflavin synthase, alpha subunit); panD (Aspartate 1-decarboxylase); panC (Pantoate--beta-alanine ligase); nadB (L-aspartate oxidase); ribH (6,7-dimethyl-8-ribityllumazine synthase); nadD (Nicotinate-nucleotide adenylyltransferase); aroB (3-dehydroquinate synthase); BFO_0781 (Acid phosphatase); nadA (Quinolinate synthetase complex, A subunit); BFO_0841 (Competence/damage-inducible protein CinA N-terminal domain protein); npdA (NAD-dependent deacetylase); aroA (Putative 3-phosphoshikimate 1-carboxyvinyltransferase); coaD (Pantetheine-phosphate adenylyltransferase); folP (Dihydropteroate synthase); ribD (Riboflavin biosynthesis protein RibD); aroQ (3-dehydroquinate dehydratase, type II); ribF (Riboflavin biosynthesis protein RibF); ribA (GTP cyclohydrolase II); BFO_1678 (Putative membrane protein); BFO_1679 (Prephenate dehydrogenase); BFO_1680 (Putative 3-deoxy-7-phosphoheptulonate synthase); BFO_1681 (Putative LL-diaminopimelate aminotransferase); BFO_1682 (Prephenate dehydratase); BFO_1684 (Hypothetical protein); aroK (Shikimate kinase); folK (2-amino-4-hydroxy-6- hydroxymethyldihydropteridine diphosphokinase); nadC (Nicotinate-nucleotide diphosphorylase (carboxylating)); aroC (Chorismate synthase); pncB (Nicotinate phosphoribosyltransferase); coaA (Pantothenate kinase); nadE (NAD+ synthase); folB (Dihydroneopterin aldolase); coaBC (Phosphopantothenoylcysteine decarboxylase/phosphopantothenate--cystein); folE (GTP cyclohydrolase I); BFO_2948 (Putative shikimate dehydrogenase); nadK (NAD(+)/NADH kinase)
Mixed, incl. Nicotinate and nicotinamide metabolism, and Riboflavin metabolism: BFO_0128 (Ketopantoate reductase PanE/ApbA C terminal domain protein); BFO_0129 (Glutamine amidotransferase, class I); BFO_0130 (Para-aminobenzoate synthase component I); BFO_0131 (Hypothetical protein); coaE (dephospho-CoA kinase); BFO_0197 (HAD hydrolase, family IA, variant 3); panB (3-methyl-2-oxobutanoate hydroxymethyltransferase); ribE (Riboflavin synthase, alpha subunit); panD (Aspartate 1-decarboxylase); panC (Pantoate--beta-alanine ligase); nadB (L-aspartate oxidase); ribH (6,7-dimethyl-8-ribityllumazine synthase); nadD (Nicotinate-nucleotide adenylyltransferase); BFO_0781 (Acid phosphatase); nadA (Quinolinate synthetase complex, A subunit); BFO_0841 (Competence/damage-inducible protein CinA N-terminal domain protein); npdA (NAD-dependent deacetylase); coaD (Pantetheine-phosphate adenylyltransferase); folP (Dihydropteroate synthase); ribD (Riboflavin biosynthesis protein RibD); ribF (Riboflavin biosynthesis protein RibF); ribA (GTP cyclohydrolase II); folK (2-amino-4-hydroxy-6- hydroxymethyldihydropteridine diphosphokinase); nadC (Nicotinate-nucleotide diphosphorylase (carboxylating)); pncB (Nicotinate phosphoribosyltransferase); coaA (Pantothenate kinase); nadE (NAD+ synthase); folB (Dihydroneopterin aldolase); coaBC (Phosphopantothenoylcysteine decarboxylase/phosphopantothenate--cystein); folE (GTP cyclohydrolase I); nadK (NAD(+)/NADH kinase)
Riboflavin metabolism, and Pantothenate and CoA biosynthesis: BFO_0128 (Ketopantoate reductase PanE/ApbA C terminal domain protein); BFO_0129 (Glutamine amidotransferase, class I); BFO_0130 (Para-aminobenzoate synthase component I); BFO_0131 (Hypothetical protein); coaE (dephospho-CoA kinase); BFO_0197 (HAD hydrolase, family IA, variant 3); panB (3-methyl-2-oxobutanoate hydroxymethyltransferase); ribE (Riboflavin synthase, alpha subunit); panD (Aspartate 1-decarboxylase); panC (Pantoate--beta-alanine ligase); ribH (6,7-dimethyl-8-ribityllumazine synthase); BFO_0781 (Acid phosphatase); coaD (Pantetheine-phosphate adenylyltransferase); folP (Dihydropteroate synthase); ribD (Riboflavin biosynthesis protein RibD); ribF (Riboflavin biosynthesis protein RibF); ribA (GTP cyclohydrolase II); folK (2-amino-4-hydroxy-6- hydroxymethyldihydropteridine diphosphokinase); coaA (Pantothenate kinase); folB (Dihydroneopterin aldolase); coaBC (Phosphopantothenoylcysteine decarboxylase/phosphopantothenate--cystein); folE (GTP cyclohydrolase I)
Riboflavin metabolism, and Folate biosynthesis: BFO_0128 (Ketopantoate reductase PanE/ApbA C terminal domain protein); BFO_0129 (Glutamine amidotransferase, class I); BFO_0130 (Para-aminobenzoate synthase component I); BFO_0131 (Hypothetical protein); BFO_0197 (HAD hydrolase, family IA, variant 3); ribE (Riboflavin synthase, alpha subunit); ribH (6,7-dimethyl-8-ribityllumazine synthase); BFO_0781 (Acid phosphatase); folP (Dihydropteroate synthase); ribD (Riboflavin biosynthesis protein RibD); ribF (Riboflavin biosynthesis protein RibF); ribA (GTP cyclohydrolase II); folK (2-amino-4-hydroxy-6- hydroxymethyldihydropteridine diphosphokinase); folB (Dihydroneopterin aldolase); folE (GTP cyclohydrolase I)
Folate biosynthesis, and Peptidase C26: BFO_0128 (Ketopantoate reductase PanE/ApbA C terminal domain protein); BFO_0129 (Glutamine amidotransferase, class I); BFO_0130 (Para-aminobenzoate synthase component I); BFO_0131 (Hypothetical protein); folP (Dihydropteroate synthase); folK (2-amino-4-hydroxy-6- hydroxymethyldihydropteridine diphosphokinase); folB (Dihydroneopterin aldolase); folE (GTP cyclohydrolase I)
Riboflavin metabolic process: BFO_0197 (HAD hydrolase, family IA, variant 3); ribE (Riboflavin synthase, alpha subunit); ribH (6,7-dimethyl-8-ribityllumazine synthase); ribD (Riboflavin biosynthesis protein RibD); ribA (GTP cyclohydrolase II)
Pantothenate and CoA biosynthesis: coaE (dephospho-CoA kinase); panB (3-methyl-2-oxobutanoate hydroxymethyltransferase); panD (Aspartate 1-decarboxylase); panC (Pantoate--beta-alanine ligase); coaD (Pantetheine-phosphate adenylyltransferase); coaA (Pantothenate kinase); coaBC (Phosphopantothenoylcysteine decarboxylase/phosphopantothenate--cystein)
Pyridine nucleotide biosynthetic process: nadD (Nicotinate-nucleotide adenylyltransferase); BFO_0841 (Competence/damage-inducible protein CinA N-terminal domain protein); npdA (NAD-dependent deacetylase); pncB (Nicotinate phosphoribosyltransferase); nadE (NAD+ synthase); nadK (NAD(+)/NADH kinase)
